Organism: Bacteroides reticulotermitis. Proteins placed by automatic annotation (unreviewed entries).

Sub-pathway: acetate and pyruvate from L-glutamate
Step 1 of 4: methylaspartate mutase (EC 5.4.99.1). Genes: glmE (GGR06_000055, A0A840CSM4), glmS (GGR06_000053, A0A840CXY4)
  (2S,3S)-3-methyl-L-aspartate = L-glutamate [RHEA:12857]
Step 2 of 4: methylaspartate ammonia-lyase (EC 4.3.1.2). Genes: GGR06_000056 (A0A840CQN4)
  (2S,3S)-3-methyl-L-aspartate = mesaconate + NH4(+) [RHEA:12829]

Pathway: L-glutamate degradation via mesaconate pathway (amino-acid degradation) in Bacteroides reticulotermitis.
